Mycolicibacterium sp. 46.1-1 (Dengtongchu/Genome-metabolic-model): 4 hydroxyphenylacetate catabolism
Organism: Mycolicibacterium sp.
11 reactions and 3 genes.
The model file names no subsystems; reactions are grouped by the subsystem or pathway that their identifiers have in BiGG, VMH, KEGG or MetaCyc, so a group may be only a fragment of its pathway.

reaction | equation | compartment | EC | gene rule | PMID
4HOXPACMOF: 4 hydroxyphenylacetate 3 monooxygenase FADH2 | 4-Hydroxyphenylacetate + FADH2 + O2 -> 3-4-Dihydroxyphenylacetate + FAD + H2O | cytosol | 1.14.14.9 | NODE_7_length_251839_cov_47_709001_248 | -
DHPDO: 3 4 dihydroxyphenylacetate 2 3 dioxygenase | 3-4-Dihydroxyphenylacetate + O2 -> 2-Hydroxy-5-carboxymethylmuconate-Semialdehyde + H+ | cytosol | 1.13.11.15 | - | -
CMCMSAD: 4 carboxy 2 hydroxymuconate 6 semialdehyde dehydrogenase | 2-Hydroxy-5-carboxymethylmuconate-Semialdehyde + H2O + NAD+ -> 5-Carboxymethyl-2-hydroxymuconate + 2 H+ + NADH | cytosol | 1.1.1.312, 1.2.1.60 | NODE_27_length_75967_cov_47_021010_19 | -
CMHMI: 5 carboxymethyl 2 hydroxymuconate delta isomerase | 5-Carboxymethyl-2-hydroxymuconate -> 5-Carboxy-2-oxohept-3-enedioate | cytosol | 5.3.3.10 | - | -
OPTCCL: 5 carboxy 2 oxohept 3 enedioate decarboxylation | 5-Carboxy-2-oxohept-3-enedioate + H+ -> 2-Hydroxyhepta-2-4-dienedioate + CO2 | cytosol | - | NODE_15_length_137859_cov_49_333319_58 | -
2HH24DDH: 2hh24dd hydratase | 2-Hydroxyhepta-2-4-dienedioate + H2O -> 4-Hydroxy-2-ketopimelate | cytosol | - | - | -
4H2KPILY: 4h2kpi Lyase | 4-Hydroxy-2-ketopimelate -> Pyruvate + Succinic semialdehyde | cytosol | 4.1.2.52 | - | -
4HOXPACMOF_1: 4 hydroxyphenylacetate 3 monooxygenase FADH2 | 4 Hydroxyphenylacetic acid C8H8O3 + FADH2 + O2 -> 3-4-Dihydroxyphenylacetate + FAD + H2O | cytosol | 1.14.14.9 | NODE_7_length_251839_cov_47_709001_248 | -
34DHPACDO: 3 4 dihydroxyphenylacetate 2 3 dioxygenase | 3-4-Dihydroxyphenylacetate + O2 -> 2-Hydroxy-5-carboxymethylmuconate-Semialdehyde + H+ | cytosol | 1.13.11.15 | - | -
4HOXPACMON: 4 hydroxyphenylacetate 3 monooxygenase nadh | 4 Hydroxyphenylacetic acid C8H8O3 + H+ + NADH + O2 -> 3-4-Dihydroxyphenylacetate + H2O + NAD+ | cytosol | 1.14.14.9 | NODE_7_length_251839_cov_47_709001_248 | -
HPA3MO: 4 hydroxyphenylacetate 3 monooxygenase nadh | 4-Hydroxyphenylacetate + H+ + NADH + O2 -> 3-4-Dihydroxyphenylacetate + H2O + NAD+ | cytosol | 1.14.14.9 | NODE_7_length_251839_cov_47_709001_248 | -

Genes: NODE_7_length_251839_cov_47_709001_248, NODE_27_length_75967_cov_47_021010_19, NODE_15_length_137859_cov_49_333319_58